Pyruvate metabolism - Sphaerobacter thermophilus
KEGG pathway sti00620
Organism: Sphaerobacter thermophilus (Prokaryotes > Bacteria > Thermomicrobiota > Sphaerobacter)
The steps and any description are KEGG's general ones. This genome's genes are matched to them by orthology.
Class: Metabolism > Carbohydrate metabolism

[Pyruvate oxidation, pyruvate => acetyl-CoA (module M00307, complete in this genome)]
(1) Pyruvate + Thiamin diphosphate => 2-(alpha-Hydroxyethyl)thiamine diphosphate. Pyruvate + Thiamin diphosphate <=> 2-(alpha-Hydroxyethyl)thiamine diphosphate + CO2 (R00014, EC 1.2.4.1). Catalysed by pyruvate dehydrogenase E1 component subunit alpha: Sthe_1935; pyruvate dehydrogenase E1 component subunit beta: Sthe_1934; pyruvate dehydrogenase E1 component: Sthe_2121.
(2) 2-(alpha-Hydroxyethyl)thiamine diphosphate + Enzyme N6-(lipoyl)lysine <=> [Dihydrolipoyllysine-residue acetyltransferase] S-acetyldihydrolipoyllysine + Thiamin diphosphate (R03270, EC 1.2.4.1). Catalysed by pyruvate dehydrogenase E1 component subunit alpha: Sthe_1935; pyruvate dehydrogenase E1 component subunit beta: Sthe_1934; pyruvate dehydrogenase E1 component: Sthe_2121.
(3) [Dihydrolipoyllysine-residue acetyltransferase] S-acetyldihydrolipoyllysine <=> Acetyl-CoA + Enzyme N6-(dihydrolipoyl)lysine. Acetyl-CoA + Enzyme N6-(dihydrolipoyl)lysine <=> CoA + [Dihydrolipoyllysine-residue acetyltransferase] S-acetyldihydrolipoyllysine (R02569, EC 2.3.1.12). Catalysed by pyruvate dehydrogenase E2 component (dihydrolipoyllysine-residue acetyltransferase): Sthe_1933, Sthe_3226.
  Alternative to steps 1-3: Pyruvate => Acetyl-CoA. Pyruvate + CoA + NAD+ <=> Acetyl-CoA + CO2 + NADH + H+ (R00209, EC 1.2.1.104). Catalysed by pyruvate dehydrogenase E1 component subunit alpha: Sthe_1935; pyruvate dehydrogenase E1 component subunit beta: Sthe_1934; pyruvate dehydrogenase E1 component: Sthe_2121; dihydrolipoyl dehydrogenase: Sthe_3478; pyruvate dehydrogenase E2 component (dihydrolipoyllysine-residue acetyltransferase): Sthe_1933, Sthe_3226.
(4) Enzyme N6-(dihydrolipoyl)lysine <=> Enzyme N6-(lipoyl)lysine. Enzyme N6-(dihydrolipoyl)lysine + NAD+ <=> Enzyme N6-(lipoyl)lysine + NADH + H+ (R07618, EC 1.8.1.4). Catalysed by dihydrolipoyl dehydrogenase: Sthe_3478.

[Further reactions]
  Pyruvate <=> Phosphoenolpyruvate. ATP + Pyruvate + Orthophosphate <=> AMP + Phosphoenolpyruvate + Diphosphate (R00206, EC 2.7.9.1). Catalysed by pyruvate, orthophosphate dikinase: Sthe_0770.
  Oxaloacetate <=> (S)-Malate. (S)-Malate + NAD+ <=> Oxaloacetate + NADH + H+ (R00342, EC 1.1.1.37). Catalysed by malate dehydrogenase: Sthe_1112.
  Pyruvate <=> Phosphoenolpyruvate. ATP + Pyruvate + H2O <=> AMP + Phosphoenolpyruvate + Orthophosphate (R00199, EC 2.7.9.2). Catalysed by pyruvate, water dikinase: Sthe_2817, Sthe_2818, Sthe_2819.
  Phosphoenolpyruvate => Pyruvate. ATP + Pyruvate <=> ADP + Phosphoenolpyruvate (R00200, EC 2.7.1.40). Catalysed by pyruvate kinase: Sthe_1938.
  Acetyl phosphate => Acetate. Acetyl phosphate + H2O <=> Acetate + Orthophosphate (R00317, EC 3.6.1.7). Catalysed by acylphosphatase: Sthe_1195.
  Acetate <=> Acetyl-CoA. ATP + Acetate + CoA <=> ADP + Acetyl-CoA + Orthophosphate (R00229, EC 6.2.1.13). Catalysed by acetate---CoA ligase (ADP-forming): Sthe_0533.
  Acetate <=> Acetyl adenylate. ATP + Acetate <=> Diphosphate + Acetyl adenylate (R00316, EC 6.2.1.1). Catalysed by acetyl-CoA synthetase: Sthe_1581, Sthe_2025, Sthe_2381, Sthe_3523.
  Acetyl adenylate <=> Acetyl-CoA. Acetyl adenylate + CoA <=> AMP + Acetyl-CoA (R00236, EC 6.2.1.1). Catalysed by acetyl-CoA synthetase: Sthe_1581, Sthe_2025, Sthe_2381, Sthe_3523.
  Acetyl-CoA => Acetoacetyl-CoA. 2 Acetyl-CoA <=> CoA + Acetoacetyl-CoA (R00238, EC 2.3.1.9). Catalysed by acetyl-CoA C-acetyltransferase: Sthe_0112.
  Acetyl-CoA => (S)-Malate. (S)-Malate + CoA <=> Acetyl-CoA + H2O + Glyoxylate (R00472, EC 2.3.3.9). Catalysed by malate synthase: Sthe_2906.
  (S)-Malate <=> Pyruvate. (S)-Malate + NAD+ <=> Pyruvate + CO2 + NADH + H+ (R00214, EC 1.1.1.38). Catalysed by malate dehydrogenase (oxaloacetate-decarboxylating): Sthe_3014.
  Acetyl-CoA => Malonyl-CoA. ATP + Acetyl-CoA + HCO3- <=> ADP + Orthophosphate + Malonyl-CoA (R00742, EC 6.4.1.2). Catalysed by acetyl-CoA carboxylase, biotin carboxylase subunit: Sthe_0376, Sthe_2814; acetyl-CoA carboxylase carboxyl transferase subunit alpha: Sthe_1840; acetyl-CoA carboxylase carboxyl transferase subunit beta: Sthe_1839; acetyl-CoA carboxylase biotin carboxyl carrier protein: Sthe_0790, Sthe_2810, Sthe_2820; acetyl-CoA/propionyl-CoA/long-chain acyl-CoA carboxylase, biotin carboxylase, biotin carboxyl carrier protein: Sthe_2003.
  Acetyl-CoA => alpha-Isopropylmalate. alpha-Isopropylmalate + CoA <=> Acetyl-CoA + 3-Methyl-2-oxobutanoic acid + H2O (R01213, EC 2.3.3.13). Catalysed by 2-isopropylmalate synthase: Sthe_0763.
  (R)-Lactate <=> Pyruvate. (R)-Lactate + NAD+ <=> Pyruvate + NADH + H+ (R00704, EC 1.1.1.28). Catalysed by D-lactate dehydrogenase: Sthe_3421.
  Oxaloacetate <=> Phosphoenolpyruvate. ATP + Oxaloacetate <=> ADP + Phosphoenolpyruvate + CO2 (R00341, EC 4.1.1.49). Catalysed by phosphoenolpyruvate carboxykinase (ATP): Sthe_1319.
  Phosphoenolpyruvate => Pyruvate. Nucleoside triphosphate + Pyruvate <=> NDP + Phosphoenolpyruvate (R02320, EC 2.7.1.40). Catalysed by pyruvate kinase: Sthe_1938.
  Oxaloacetate => Pyruvate. Oxaloacetate + 2 Sodium cation <=> Pyruvate + CO2 + 2 Sodium cation (R12212, EC 7.2.4.2). Catalysed by oxaloacetate decarboxylase (Na+ extruding) subunit alpha: Sthe_2821.
  (S)-Malate <=> Fumarate. (S)-Malate <=> Fumarate + H2O (R01082, EC 4.2.1.2). Catalysed by fumarate hydratase subunit alpha: Sthe_0070; fumarate hydratase subunit beta: Sthe_0028; fumarate hydratase, class II: Sthe_2696.
  Ethanol <=> Acetaldehyde. Ethanol + NAD+ <=> Acetaldehyde + NADH + H+ (R00754, EC 1.1.1.1). Catalysed by S-(hydroxymethyl)glutathione dehydrogenase / alcohol dehydrogenase: Sthe_3385.
  (R)-S-Lactoylglutathione => (R)-Lactate. (R)-S-Lactoylglutathione + H2O <=> Glutathione + (R)-Lactate (R01736, EC 3.1.2.6). Catalysed by hydroxyacylglutathione hydrolase: Sthe_2193, Sthe_0672.
  (R)-S-Lactoylglutathione <=> Methylglyoxal. (R)-S-Lactoylglutathione <=> Glutathione + Methylglyoxal (R02530, EC 4.4.1.5). Catalysed by lactoylglutathione lyase: Sthe_1668, Sthe_2898.

[Compounds on the reference map, across all species]
Pyruvate; Acetyl-CoA; Acetate; Oxaloacetate; Succinate; Formate; Thiamin diphosphate; Phosphoenolpyruvate; Malonyl-CoA; Acetaldehyde; Fumarate; (S)-Malate; (S)-Lactate; Acetyl phosphate; (R)-Lactate; Acetoacetyl-CoA; (S)-Lactaldehyde; Ethanol; Methylglyoxal; (R)-Lactaldehyde; (R)-2-Hydroxybutane-1,2,4-tricarboxylate; (R)-2-Ethylmalate; alpha-Isopropylmalate; Acetylenedicarboxylate; (R)-S-Lactoylglutathione; 2-Hydroxyethylenedicarboxylate; 2-(alpha-Hydroxyethyl)thiamine diphosphate; Acetyl adenylate; 2-Propylmalate; Enzyme N6-(lipoyl)lysine; Enzyme N6-(dihydrolipoyl)lysine; [Dihydrolipoyllysine-residue acetyltransferase] S-acetyldihydrolipoyllysine

[Modules complete in this genome]
  Pyruvate oxidation, pyruvate => acetyl-CoA (M00307)

[Related pathways]
  Glycolysis / Gluconeogenesis; Citrate cycle (TCA cycle); Fatty acid biosynthesis; Alanine, aspartate and glutamate metabolism; Glycine, serine and threonine metabolism; Valine, leucine and isoleucine biosynthesis; Lysine biosynthesis; Glyoxylate and dicarboxylate metabolism; Propanoate metabolism; Butanoate metabolism; Nicotinate and nicotinamide metabolism
